RNA polymerase in Candidatus Pelagibacter IMCC9063

Genome GCF_000195085.1 (Alphaproteobacteria); 4 of 16 orthologous groups present.

- RpoA, DNA-directed RNA polymerase, alpha subunit/40 kD subunit (COG0202): SAR11G3_RS05655 (WP_013695841.1, 338 aa)
- RpoC, DNA-directed RNA polymerase, beta' subunit/160 kD subunit (COG0086): SAR11G3_RS05795 (WP_013695869.1, 1388 aa)
- RpoD, DNA-directed RNA polymerase, sigma subunit (sigma70/sigma32) (COG0568): SAR11G3_RS03480 (WP_013695383.1, 621 aa), SAR11G3_RS06685 (WP_013696050.1, 300 aa)
- RpoZ, DNA-directed RNA polymerase, subunit K/omega (COG1758): SAR11G3_RS04115 (WP_013695517.1, 158 aa)
Not found in this genome: RpoB (COG0085), RpoE (COG1595), RpoE (COG3343), RpoEps (COG5503), RpoF (COG1460), RpoN (COG1508), FliA (COG1191), RPB5 (COG2012), RPB7 (COG1095), RPB9 (COG1594), RPB11 (COG1761), RPC10 (COG1996)
